Folate metabolism in Alistipes onderdonkii ERR2221102
Subsystem of AGORA2 Alistipes onderdonkii ERR2221102, a genome-scale metabolic model of Alistipes onderdonkii ERR2221102, version 2.01. It holds 19 reactions and 12 genes.

1. alkaline phosphatase (Dihydroneopterin), EC 3.1.3.1
   7,8-dihydroneopterin 3-triphosphate(4-) + 3 H2O -> Dihydroneopterin + 2 H+ + 3 phosphate  (cytosol)
   Genes: ERR2221102.contigs.RAST.CDS.3055 or ERR2221102.contigs.RAST.CDS.1836

2. dihydroneopterin aldolase, EC 4.1.2.25
   Dihydroneopterin -> 2-Amino-4-hydroxy-6-hydroxymethyl-7,8-dihydropteridine + glycolaldehyde  (cytosol)
   Genes: ERR2221102.contigs.RAST.CDS.2425

3. dihydropteroate synthase, EC 2.5.1.15
   2-Amino-4-hydroxy-6-hydroxymethyl-7,8-dihydropteridine + 4-Aminobenzoate -> Dihydropteroate + H2O  (cytosol)
   Genes: ERR2221102.contigs.RAST.CDS.1251

4. dihydrofolate synthase, EC 6.3.2.12
   ATP + Dihydropteroate + L-glutamate -> ADP + 7,8-Dihydrofolate + H+ + phosphate  (cytosol)
   Genes: ERR2221102.contigs.RAST.CDS.2156 and ERR2221102.contigs.RAST.CDS.2156

5. dihydrofolate reductase, EC 1.5.1.3
   7,8-Dihydrofolate + NADP+ <-> Folate + NADPH  (cytosol)
   Genes: ERR2221102.contigs.RAST.CDS.1549

6. Dihydrofolate Reductase, EC 1.5.1.3
   7,8-Dihydrofolate + H+ + NADPH <-> NADP+ + 5,6,7,8-Tetrahydrofolate  (cytosol)
   Genes: ERR2221102.contigs.RAST.CDS.1549

7. TetrahydrofolateL-glutamate gamma-ligase (ADP-forming), EC 6.3.2.17
   ATP + L-glutamate + 5,6,7,8-Tetrahydrofolate -> ADP + H+ + phosphate + Tetrahydrofolyl-[Glu](2)  (cytosol)
   Genes: ERR2221102.contigs.RAST.CDS.2156 and ERR2221102.contigs.RAST.CDS.2156

8. Glutamate formiminotransferase (EC 2.1.2.5) @ Glutamate formyltransferase
   5-Formiminotetrahydrofolate + L-glutamate <-> N-Formimidoyl-L-glutamate + H+ + 5,6,7,8-Tetrahydrofolate  (cytosol)
   Genes: ERR2221102.contigs.RAST.CDS.2542

9. 2-amino-4-hydroxy-6-hydroxymethyldihydropteridine diphosphokinase, EC 2.7.6.3
   2-Amino-4-hydroxy-6-hydroxymethyl-7,8-dihydropteridine + ATP -> 2-Amino-4-hydroxy-6-hydroxymethyl-7,8-dihydropteridine diphosphate + AMP + H+  (cytosol)
   Genes: ERR2221102.contigs.RAST.CDS.1620

10. dihydropteroate synthase, EC 2.5.1.15
   2-Amino-4-hydroxy-6-hydroxymethyl-7,8-dihydropteridine diphosphate + 4-Aminobenzoate -> Dihydropteroate + Diphosphate  (cytosol)
   Genes: ERR2221102.contigs.RAST.CDS.1251

11. 5-Formethyltetrahydrofolate Cyclo-Ligase, EC 6.3.3.2
   5-formyltetrahydrofolate(2-) + ATP -> ADP + 5,10-Methenyltetrahydrofolate + phosphate  (cytosol)
   Genes: ERR2221102.contigs.RAST.CDS.1580

12. Methenyltetrahydrofolate Cyclohydrolase, EC 3.5.4.9
   H2O + 5,10-Methenyltetrahydrofolate <-> 10-Formyltetrahydrofolate + H+  (cytosol)
   Genes: ERR2221102.contigs.RAST.CDS.304 and ERR2221102.contigs.RAST.CDS.304

13. Folylpolyglutamate Synthetase (10Fthf), EC 6.3.2.17
   10-Formyltetrahydrofolate + ATP + 4 L-glutamate -> 10-formyltetrahydrofolate-[Glu](5) + ADP + 3 H2O + H+ + phosphate  (cytosol)
   Genes: ERR2221102.contigs.RAST.CDS.2156 and ERR2221102.contigs.RAST.CDS.2156

14. Methylenetetrahydrofolate Dehydrogenase (NADP), EC 1.5.1.5
   5,10-Methylenetetrahydrofolate + NADP+ <-> 5,10-Methenyltetrahydrofolate + NADPH  (cytosol)
   Genes: ERR2221102.contigs.RAST.CDS.304 and ERR2221102.contigs.RAST.CDS.304

15. methylenetetrahydrofolate reductase NADPH2, EC 1.5.1.20
   5-Methyltetrahydrofolate + NADP+ <-> 2 H+ + 5,10-Methylenetetrahydrofolate + NADPH  (cytosol)
   Genes: ERR2221102.contigs.RAST.CDS.3069

16. GTP 7, 8-8, 9-Dihydrolase, EC 3.5.4.16
   GTP + H2O -> Formamidopyrimidine nucleoside triphosphate  (cytosol)
   Genes: ERR2221102.contigs.RAST.CDS.2010

17. Formamidopyrimidine Nucleoside Triphosphate 7, 8-8, 9-Dihydrolase, EC 3.5.4.16
   Formamidopyrimidine nucleoside triphosphate + H2O -> 2,5-Diaminopyrimidine nucleoside triphosphate + Formate + H+  (cytosol)
   Genes: ERR2221102.contigs.RAST.CDS.2010

18. GTP 7, 8-8, 9-Dihydrolase, EC 3.5.4.16
   2,5-Diaminopyrimidine nucleoside triphosphate -> 2,5-Diamino-6-(5-triphosphoryl-3,4-trihydroxy-2-oxopentyl)- amino-4-oxopyrimidine  (cytosol)
   Genes: ERR2221102.contigs.RAST.CDS.2010

19. 2-Amino-4-Hydroxy-6- (Erythro-1, 2, 3-Trihydroxypropyl) Dihydropteridine Triphosphate 7, 8-8, 9-Dihydrolase, EC 3.5.4.16
   7,8-dihydroneopterin 3-triphosphate(4-) + H2O -> 2,5-Diamino-6-(5-triphosphoryl-3,4-trihydroxy-2-oxopentyl)- amino-4-oxopyrimidine  (cytosol)
   Genes: ERR2221102.contigs.RAST.CDS.2010

Genes: ERR2221102.contigs.RAST.CDS.3055, ERR2221102.contigs.RAST.CDS.1836, ERR2221102.contigs.RAST.CDS.1549, ERR2221102.contigs.RAST.CDS.2156, ERR2221102.contigs.RAST.CDS.2425, ERR2221102.contigs.RAST.CDS.1251, ERR2221102.contigs.RAST.CDS.1580, ERR2221102.contigs.RAST.CDS.2542, ERR2221102.contigs.RAST.CDS.1620, ERR2221102.contigs.RAST.CDS.3069, ERR2221102.contigs.RAST.CDS.304, ERR2221102.contigs.RAST.CDS.2010